L-tryptophan biosynthesis in Rufibacter hautae

Class: Amino-acid biosynthesis. Proteins placed by automatic annotation (unreviewed entries).

Sub-pathway: L-tryptophan from chorismate
Step 2 of 5: anthranilate phosphoribosyltransferase (EC 2.4.2.18). Genes: trpD (FOA19_14135, A0A5B6TD41)
  N-(5-phospho-beta-D-ribosyl)anthranilate + diphosphate = 5-phospho-alpha-D-ribose 1-diphosphate + anthranilate [RHEA:11768]
Step 3 of 5: phosphoribosylanthranilate isomerase (EC 5.3.1.24). Genes: FOA19_12610 (A0A5B6TFP6), trpF (FOA19_14125, A0A5B6THV2)
  N-(5-phospho-beta-D-ribosyl)anthranilate = 1-(2-carboxyphenylamino)-1-deoxy-D-ribulose 5-phosphate [RHEA:21540]
Step 4 of 5: indole-3-glycerol-phosphate synthase (EC 4.1.1.48). Genes: trpC (FOA19_14130, A0A5B6TFC0)
  1-(2-carboxyphenylamino)-1-deoxy-D-ribulose 5-phosphate + H(+) = (1S,2R)-1-C-(indol-3-yl)glycerol 3-phosphate + CO2 + H2O [RHEA:23476]
Step 5 of 5: tryptophan synthase (EC 4.2.1.20). Genes: trpB (FOA19_14120, A0A5B6TDZ0), trpA (FOA19_14115, A0A5B6TGE3)
  (1S,2R)-1-C-(indol-3-yl)glycerol 3-phosphate + L-serine = D-glyceraldehyde 3-phosphate + L-tryptophan + H2O [RHEA:10532]
